Organism: Sorghum bicolor
Source: SorghumBicolorCyc table of 20230103 (computationally predicted pathway/genome database)

Steps:
1. (E)-4-coumaroyl-CoA + NADPH + H+ => dihydro-4-coumaroyl-CoA + NADP+ (EC 1.3.1.117)
   no enzyme is linked to this step in the database
2. dihydro-4-coumaroyl-CoA + 3 malonyl-CoA + 3 H+ => phloretin + 4 coenzyme A + 3 CO2 (EC 2.3.1.74)
   no enzyme is linked to this step in the database
3. UDP-α-D-glucose + phloretin => phlorizin + UDP (EC 2.4.1.357)
   enzyme: phloretin UDP-glycosyltransferase, encoded by Sobic.003G287500, Sobic.003G267900, Sobic.003G290700

Genes (3): Sobic.003G287500, Sobic.003G267900, Sobic.003G290700

This is the pathway phloridzin biosynthesis

Identifier: PWY-6515
Pathway class: Flavonoid Biosynthesis
Expected taxonomic range: Viridiplantae
Expected taxonomic range: Viridiplantae
References: PMID 20356611, 20410591

Summary (from the reference record of this pathway):
phlorizin is a phenylproponoid derivative also known as phloretin 2-beta glucoside, it is a dihydrochalcone and the structure closely resembles the precursors chalcones [PMID 20356611]. phlorizin was first discovered in 1835 as a bitter tasting compound in barks of apple trees. Its distribution in the plant kingdom seems more widely present in the Malus species. Tissue distribution of the compound differs considerably; in Malus pumila and Lithocarpus polystachyus it mainly exists in fruits, in Malus hupehensis it is found in the stem and root barks, young leaves and fruits. The root bark contained more of it than the stem bark [PMID 20410591]. In Malus domestica, 90% of the soluble phenolics in the leaves is that of the dihydrochalcone phlorizin. This compound has been used for medicinal properties for a long time, modern medicine uses it in the control of blood sugar levels, protective agent to the heart from scavenging oxygen free radicals and antioxidant injuries. Studies have also shown that phlorizin has estrogenic and antiestrogenic activities [PMID 20410591]. Dihydrochalcones are related to flavonoids but very less is known about their biosynthetic route, some enzymes have been cloned and it seems to depend on the presence of a dehydrogenase that can convert the substrate p-dihydrocoumaroyl-CoA from 4-coumaroyl-CoA. No phlorizin biosynthesis occurs in Pyrus communis which is a closely related species of apples. This is due to the absence of the enzyme capable of catalyzing the first step of the biosynthesis namely the formation of p-dihydrocoumaroyl-CoA from 4-coumaroyl-CoA.
